Organism: Panicum miliaceum. Proteins placed by automatic annotation (unreviewed entries).

Sub-pathway: protein N(6)-(lipoyl)lysine from octanoyl-[acyl-carrier-protein]
Step 2 of 2: lipoyl synthase (EC 2.8.1.8). Genes: LIP1 (C2845_PM16G09580, A0A3L6PZP8), LIP1 (C2845_PM15G10350, A0A3L6Q7X6), LIP1P (C2845_PM08G26660, A0A3L6R077), C2845_PM08G13500 (A0A3L6R103)
  [[Fe-S] cluster scaffold protein carrying a second [4Fe-4S](2+) cluster] + N(6)-octanoyl-L-lysyl-[protein] + 2 oxidized [2Fe-2S]-[ferredoxin] + 2 S-adenosyl-L-methionine + 4 H(+) = [[Fe-S] cluster scaffold protein] + N(6)-[(R)-dihydrolipoyl]-L-lysyl-[protein] + 4 Fe(3+) + 2 hydrogen sulfide + 2 5'-deoxyadenosine + 2 L-methionine + 2 reduced [2Fe-2S]-[ferredoxin] [RHEA:16585]

Not placed at a step:
Other members. Genes: C2845_PM06G32760 (A0A3L6RCH3), C2845_PM02G27620 (A0A3L6S6H9), C2845_PM05G02910 (A0A3L6T2R7)

Pathway: protein lipoylation via endogenous pathway (protein modification) in Panicum miliaceum.
